# Photosynthesis > photophosphorylation > photosystem II > photosynthetic acclimation > non-photochemical quenching (NPQ) > qE/qZ-type quenching > pH-sensor protein (PsbS)

Organism: Quercus lobata
Source: MapMan bin assignment (PLAZA 5.0)

Genes assigned to this bin (1):
- QL09p034583

Identifier: 1.1.1.5.3.1.1
Parent bin: Photosynthesis > photophosphorylation > photosystem II > photosynthetic acclimation > non-photochemical quenching (NPQ) > qE/qZ-type quenching
